AGORA2 Paenibacillus alvei DSM 29: Inositol phosphate metabolism
Organism: Paenibacillus alvei DSM 29
9 reactions and 9 genes.
Reactions are grouped by the subsystem they have in other AGORA2 strains.

reaction | equation | compartment | EC | gene rule | PMID
MI1PP: Myo-Inositol 1-Phosphatase | H2O + 1D-myo-inositol 1-phosphate(2-) -> myo-inositol + phosphate | cytoplasm | 3.1.3.25 | g.25496.CDS.728 | -
INS2D: inositol 2 dehydrogenase | myo-inositol + NAD+ -> 2-Inosose + H+ + NADH | cytoplasm | 1.1.1.18 | g.25496.CDS.1135 or g.25496.CDS.2721 or g.25496.CDS.820 | -
2INSD: 2-Inosose dehydratase | 2-Inosose -> D-2,3-Diketo 4-deoxy-epi-inositol + H2O | cytoplasm | 4.2.1.44 | g.25496.CDS.214 or g.25496.CDS.2504 | -
DKDID: D-2,3-Diketo 4-deoxy-epi-inositol dehydratase | D-2,3-Diketo 4-deoxy-epi-inositol + H2O -> 2-deoxy-5-keto-D-gluconic acid + H+ | cytoplasm | 3.7.1 | g.25496.CDS.392 | -
5DGCLURI: 5-deoxy-glucuronate isomerase (EC 5.3.1.-) | 5-Deoxy glucuronic acid <-> 2-deoxy-5-keto-D-gluconic acid | cytoplasm | 5.3.1.30 | g.25496.CDS.891 | -
D5KGK: 2-Deoxy-5-Keto-D-gluconate kinase | ATP + 2-deoxy-5-keto-D-gluconic acid -> ADP + 6-phosphonato-5-dehydro-2-deoxy-D-gluconate(3-) + H+ | cytoplasm | 2.7.1.92 | g.25496.CDS.884 and g.25496.CDS.891 | -
DKDID2: D-2,3-Dikety 4-deoxy-epi-inisitol dehydratase | D-2,3-Diketo 4-deoxy-epi-inositol + H2O -> 5-Deoxy glucuronic acid + H+ | cytoplasm | 3.7.1.22 | g.25496.CDS.392 | -
MI3PP: Myo-Inositol 3-Phosphatase | H2O + 1D-myo-inositol 3-phosphate(2-) -> myo-inositol + phosphate | cytoplasm | 3.1.3.25 | g.25496.CDS.728 | -
MI4PP: Myo-Inositol 4-Phosphatase | H2O + 1D-myo-inositol 4-phosphate(2-) -> myo-inositol + phosphate | cytoplasm | 3.1.3.25 | g.25496.CDS.728 | -

Genes: g.25496.CDS.214, g.25496.CDS.2504, g.25496.CDS.891, g.25496.CDS.884, g.25496.CDS.392, g.25496.CDS.1135, g.25496.CDS.2721, g.25496.CDS.820, g.25496.CDS.728